NAD(+) biosynthesis in Microbacterium ginsengisoli

Class: Cofactor biosynthesis. Proteins placed by automatic annotation (unreviewed entries).

Sub-pathway: iminoaspartate from L-aspartate (oxidase route)
Step 1 of 1: L-aspartate oxidase (EC 1.4.3.16). Genes: nadB_2 (RR49_02843, A0A0F0LQK0)
  L-aspartate + O2 = iminosuccinate + H2O2 [RHEA:25876]

Sub-pathway: nicotinate D-ribonucleotide from nicotinate
Step 1 of 1: nicotinate phosphoribosyltransferase (EC 6.3.4.21). Genes: pncB1 (RR49_02671, A0A0F0LQL4)
  5-phospho-alpha-D-ribose 1-diphosphate + nicotinate + ATP + H2O = nicotinate beta-D-ribonucleotide + ADP + phosphate + diphosphate [RHEA:36163]

Sub-pathway: quinolinate from iminoaspartate
Step 1 of 1: quinolinate synthase (EC 2.5.1.72). Genes: nadA_1 (RR49_02844, A0A0F0LP01)
  iminosuccinate + dihydroxyacetone phosphate = quinolinate + phosphate + 2 H2O + H(+) [RHEA:25888]

Sub-pathway: nicotinate D-ribonucleotide from quinolinate
Step 1 of 1: nicotinate-nucleotide diphosphorylase (carboxylating) (EC 2.4.2.19). Genes: nadC_2 (RR49_02842, A0A0F0LRR2)
  nicotinate beta-D-ribonucleotide + CO2 + diphosphate = quinolinate + 5-phospho-alpha-D-ribose 1-diphosphate + 2 H(+) [RHEA:12733]

Sub-pathway: deamido-NAD(+) from nicotinate D-ribonucleotide
Step 1 of 1: nicotinate-nucleotide adenylyltransferase (EC 2.7.7.18). Genes: nadD (RR49_02439, A0A0F0LSJ0)
  nicotinate beta-D-ribonucleotide + ATP + H(+) = deamido-NAD(+) + diphosphate [RHEA:22860]

Sub-pathway: NAD(+) from deamido-NAD(+) (L-Gln route)
Step 1 of 1: NAD(+) synthase (glutamine-hydrolyzing) (EC 6.3.5.1). Genes: nadE (RR49_01794, A0A0F0LSJ8)
  deamido-NAD(+) + L-glutamine + ATP + H2O = L-glutamate + AMP + diphosphate + NAD(+) + H(+) [RHEA:24384]
